Organism: Chondrus crispus
Source: MapMan bin assignment (Mercator4 X4, Ensembl Plants 39)

Genes assigned to this bin (1):
- CHC_T00007253001 (hypothetical protein)

MapMan bin: Coenzyme metabolism > tetrapyrrol biosynthesis > uroporphyrinogen III formation > uroporphyrinogen III synthase
Identifier: 7.12.2.3
Parent bin: Coenzyme metabolism > tetrapyrrol biosynthesis > uroporphyrinogen III formation
